Organism: Phyllostachys edulis
Source: MapMan bin assignment (PLAZA 5.0)

Genes assigned to this bin (13):
PH02Gene02250, PH02Gene08627, PH02Gene10187, PH02Gene15744, PH02Gene18309, PH02Gene19620, PH02Gene23211, PH02Gene30326, PH02Gene31510, PH02Gene38466, PH02Gene46114, PH02Gene46229, PH02Gene48428

MapMan bin: RNA processing > organelle machinery > RNA modification > C-to-U RNA editing > RNA editing factor (MORF)
Identifier: 16.11.3.3.1
Parent bin: RNA processing > organelle machinery > RNA modification > C-to-U RNA editing
